Tricarboxylic acid cycle in Bimuria novae-zelandiae CBS 107.79

Class: Carbohydrate metabolism. Proteins placed by automatic annotation (unreviewed entries).

Sub-pathway: succinate from succinyl-CoA (ligase route)
Step 1 of 1: succinate--CoA ligase (ADP-forming) (EC 6.2.1.5). Genes: BU23DRAFT_558186 (A0A6A5UYA7), BU23DRAFT_505023 (A0A6A5VBT5)
  succinate + ATP + CoA = succinyl-CoA + ADP + phosphate [RHEA:17661]

Sub-pathway: fumarate from succinate (eukaryal route)
Step 1 of 1: succinate dehydrogenase (EC 1.3.5.1). Genes: BU23DRAFT_591839 (A0A6A5UX74), BU23DRAFT_505800 (A0A6A5VCE6)
  a quinone + succinate = fumarate + a quinol [RHEA:40523]
